Pathway: Acarbose and validamycin biosynthesis - Qipengyuania gelatinilytica
KEGG pathway qge00525
Organism: Qipengyuania gelatinilytica (Prokaryotes > Bacteria > Alphaproteobacteria > Qipengyuania)
Projected from a reference pathway through KEGG orthologs, so not all of it need apply to this organism.
Class: Metabolism > Biosynthesis of other secondary metabolites

[Reactions]
D-Glucose 1-phosphate => dTDP-glucose. dTTP + D-Glucose 1-phosphate <=> Diphosphate + dTDP-glucose (R02328, EC 2.7.7.24). Catalysed by glucose-1-phosphate thymidylyltransferase: rfbA (K3136_13555).
dTDP-glucose => dTDP-4-oxo-6-deoxy-D-glucose. dTDP-glucose <=> dTDP-4-oxo-6-deoxy-D-glucose + H2O (R06513, EC 4.2.1.46). Catalysed by dTDP-glucose 4,6-dehydratase: rfbB (K3136_13570), K3136_03175.
